A KEGG organism pathway
Organism: Magnetospirillum gryphiswaldense MSR-1 (Prokaryotes > Bacteria > Alphaproteobacteria > Magnetospirillum)
The steps and any description are KEGG's general ones. This genome's genes are matched to them by orthology.

Reaction sequence 1 (genes listed for only part of it)
Step 1: L-Glutamate => 4-Aminobutanoate. Reaction R00261. No gene is listed for this step.
Step 2: 4-Aminobutanoate <=> Succinate semialdehyde. 4-Aminobutanoate + Pyruvate <=> Succinate semialdehyde + L-Alanine (R10178, EC 2.6.1.96). Catalysed by 4-aminobutyrate---pyruvate transaminase: bioA_2 (MSR1_19010).
Step 3: Succinate semialdehyde => Succinate. Succinate semialdehyde + NAD+ + H2O <=> Succinate + NADH + H+ (R00713, EC 1.2.1.16). Catalysed by succinate-semialdehyde dehydrogenase / glutarate-semialdehyde dehydrogenase: davD (MSR1_16340). Alternatively: Succinate semialdehyde + NADP+ + H2O <=> Succinate + NADPH + H+ (R00714, EC 1.2.1.16, 1.2.1.79). Catalysed by succinate-semialdehyde dehydrogenase / glutarate-semialdehyde dehydrogenase: davD.

Reaction sequence 2 (genes listed for only part of it)
Step 1: Acetyl-CoA <=> Acetoacetyl-CoA. 2 Acetyl-CoA <=> CoA + Acetoacetyl-CoA (R00238, EC 2.3.1.9). Catalysed by acetyl-CoA C-acetyltransferase: phbA (MSR1_04790), thlA (MSR1_20050).
Step 2: Acetoacetyl-CoA + Acetyl-CoA => (S)-3-Hydroxy-3-methylglutaryl-CoA. Reaction R01978. No gene is listed for this step.
Step 3: (S)-3-Hydroxy-3-methylglutaryl-CoA => Acetoacetate + Acetyl-CoA. (S)-3-Hydroxy-3-methylglutaryl-CoA <=> Acetyl-CoA + Acetoacetate (R01360, EC 4.1.3.4). Catalysed by hydroxymethylglutaryl-CoA lyase: yngG (MSR1_18090).
Step 4: Acetoacetate <=> (R)-3-Hydroxybutanoate. (R)-3-Hydroxybutanoate + NAD+ <=> Acetoacetate + NADH + H+ (R01361, EC 1.1.1.30). Catalysed by 3-hydroxybutyrate dehydrogenase: bdhA (MSR1_13410).
Step 5: From the product of step 3: Acetoacetate => Acetone. Reaction R01366. No gene is listed for this step.

Further reactions
Acetoacetate <=> Acetoacetyl-CoA. Succinyl-CoA + Acetoacetate <=> Succinate + Acetoacetyl-CoA (R00410, EC 2.8.3.5). Catalysed by 3-oxoacid CoA-transferase subunit A: scoA (MSR1_20230); 3-oxoacid CoA-transferase subunit B: scoB (MSR1_20220).
Succinate <=> Fumarate. Quinone + Succinate <=> Hydroquinone + Fumarate (R02164, EC 1.3.5.1). Catalysed by succinate dehydrogenase flavoprotein subunit: sdhA (MSR1_22120); succinate dehydrogenase iron-sulfur subunit: sdhB (MSR1_22110); succinate dehydrogenase cytochrome b subunit: sdhC (MSR1_22140); succinate dehydrogenase membrane anchor subunit: MSR1_22130.
Pyruvate => (S)-2-Acetolactate. (S)-2-Acetolactate + CO2 <=> 2 Pyruvate (R00226, EC 2.2.1.6). Catalysed by acetolactate synthase I/II/III large subunit: ilvI (MSR1_17710); acetolactate synthase I/III small subunit: ilvH (MSR1_17720).
Pyruvate => Acetyl-CoA. 2 Reduced ferredoxin + Acetyl-CoA + CO2 + 2 H+ <=> 2 Oxidized ferredoxin + Pyruvate + CoA (R01196, EC 1.2.7.1). Catalysed by pyruvate ferredoxin oxidoreductase alpha subunit: porA (MSR1_11920); pyruvate ferredoxin oxidoreductase beta subunit: porB (MSR1_11930); pyruvate ferredoxin oxidoreductase gamma subunit: porC (MSR1_11910).
Butanoyl-CoA => Crotonoyl-CoA. Butanoyl-CoA + FAD <=> FADH2 + Crotonoyl-CoA (R01175, EC 1.3.8.1). Catalysed by butyryl-CoA dehydrogenase: mmgC_4 (MSR1_20060).
Crotonoyl-CoA <=> (S)-3-Hydroxybutanoyl-CoA. (S)-3-Hydroxybutanoyl-CoA <=> Crotonoyl-CoA + H2O (R03026, EC 4.2.1.150, 4.2.1.17). Catalysed by enoyl-CoA hydratase: paaF_2 (MSR1_29000), echA8_3 (MSR1_34610); short-chain-enoyl-CoA hydratase: echA8_1 (MSR1_07390).
(S)-3-Hydroxybutanoyl-CoA <=> Acetoacetyl-CoA. (S)-3-Hydroxybutanoyl-CoA + NADP+ <=> Acetoacetyl-CoA + NADPH + H+ (R01976, EC 1.1.1.157). Catalysed by 3-hydroxybutyryl-CoA dehydrogenase: paaH (MSR1_29020), mmgB_2 (MSR1_24710), mmgB_1 (MSR1_14900).
(R)-3-Hydroxybutanoyl-CoA <=> Acetoacetyl-CoA. (R)-3-Hydroxybutanoyl-CoA + NADP+ <=> Acetoacetyl-CoA + NADPH + H+ (R01977, EC 1.1.1.36). Catalysed by acetoacetyl-CoA reductase: phbB (MSR1_04800).
(R)-3-Hydroxybutanoyl-CoA <=> Crotonoyl-CoA. (R)-3-Hydroxybutanoyl-CoA <=> Crotonoyl-CoA + H2O (R03027, EC 4.2.1.55). Catalysed by 3-hydroxybutyryl-CoA dehydratase: phaJ (MSR1_22260).
(R)-3-Hydroxybutanoyl-CoA <=> Poly-beta-hydroxybutyrate. n (R)-3-Hydroxybutanoyl-CoA <=> Poly-beta-hydroxybutyrate + n CoA (R04254, EC 2.3.1.304). Catalysed by poly[(R)-3-hydroxyalkanoate] polymerase subunit PhaC: phbC1 (MSR1_04780), phbC3 (MSR1_01750), phbC2 (MSR1_23600).
Poly-beta-hydroxybutyrate <=> (R)-3-((R)-3-Hydroxybutanoyloxy)butanoate. Poly-beta-hydroxybutyrate + H2O <=> Poly[(R)-3-hydroxybutanoate]x + (R)-3-((R)-3-Hydroxybutanoyloxy)butanoate (R05118, EC 3.1.1.75). Catalysed by poly(3-hydroxybutyrate) depolymerase: phaZ (MSR1_29500).
Glutaconyl-1-CoA => Crotonoyl-CoA. Glutaconyl-1-CoA <=> Crotonoyl-CoA + CO2 (R03028, EC 1.3.8.6, 7.2.4.5). Catalysed by carboxybiotin decarboxylase: madB (MSR1_01310); glutaconyl-CoA/methylmalonyl-CoA decarboxylase subunit gamma: cfiA (MSR1_01300).

Compounds on the reference map, across all species
Pyruvate; Acetyl-CoA; L-Glutamate; 2-Oxoglutarate; Succinate; Succinyl-CoA; Fumarate; Methanol; Butanoyl-CoA; Acetoacetate; Acetone; Succinate semialdehyde; Butanoic acid; Acetoacetyl-CoA; 4-Aminobutanoate; (S)-3-Hydroxy-3-methylglutaryl-CoA; (R)-Malate; Diacetyl; (R)-Acetoin; Crotonoyl-CoA; 4-Hydroxybutanoic acid; (R)-3-Hydroxybutanoate; (S)-3-Hydroxybutanoyl-CoA; Maleic acid; Butanal; (S)-Acetoin; Propan-2-ol; Vinylacetyl-CoA; Glutaconyl-1-CoA; Butanoylphosphate; 2-Hydroxyglutarate; (R,R)-Butane-2,3-diol; (S,S)-Butane-2,3-diol; 2-Hydroxyglutaryl-CoA; (R)-3-Hydroxybutanoyl-CoA; (R)-3-((R)-3-Hydroxybutanoyloxy)butanoate; (S)-2-Acetolactate; 1-Butanol; Poly-beta-hydroxybutyrate; 3-Butynoate; 3-Butyn-1-al; 3-Butyn-1-ol; 4-Hydroxybutyryl-CoA; Methyl acetate; meso-2,3-Butanediol; Propane; Butane

The pathway described above: Butanoate metabolism - Magnetospirillum gryphiswaldense MSR-1
KEGG pathway mgry00650
Class: Metabolism > Carbohydrate metabolism

Related pathways
Glycolysis / Gluconeogenesis; Citrate cycle (TCA cycle); Alanine, aspartate and glutamate metabolism; Arginine and proline metabolism; Pyruvate metabolism; Vitamin B6 metabolism
